Riboflavin biosynthesis in Sinomonas humi

Class: Cofactor biosynthesis. Proteins placed by automatic annotation (unreviewed entries).

Sub-pathway: 5-amino-6-(D-ribitylamino)uracil from GTP
Step 1 of 4: GTP cyclohydrolase II (EC 3.5.4.25). Genes: ribA (LK10_01705, A0A0B2AP40)
  GTP + 4 H2O = 2,5-diamino-6-hydroxy-4-(5-phosphoribosylamino)-pyrimidine + formate + 2 phosphate + 3 H(+) [RHEA:23704]
Step 2 of 4: diaminohydroxyphosphoribosylaminopyrimidine deaminase (EC 3.5.4.26); 5-amino-6-(5-phosphoribosylamino)uracil reductase (EC 1.1.1.193). Genes: LK10_01690 (A0A0B2AT38)
  2,5-diamino-6-hydroxy-4-(5-phosphoribosylamino)-pyrimidine + H2O + H(+) = 5-amino-6-(5-phospho-D-ribosylamino)uracil + NH4(+) [RHEA:21868]
  5-amino-6-(5-phospho-D-ribitylamino)uracil + NADP(+) = 5-amino-6-(5-phospho-D-ribosylamino)uracil + NADPH + H(+) [RHEA:17845]

Sub-pathway: riboflavin from 2-hydroxy-3-oxobutyl phosphate and 5-amino-6-(D-ribitylamino)uracil
Step 1 of 2: 6,7-dimethyl-8-ribityllumazine synthase (EC 2.5.1.78). Genes: ribH (LK10_01710, A0A0B2AT71)
  (2S)-2-hydroxy-3-oxobutyl phosphate + 5-amino-6-(D-ribitylamino)uracil = 6,7-dimethyl-8-(1-D-ribityl)lumazine + phosphate + 2 H2O + H(+) [RHEA:26152]
